L-valine degradation in Acinetobacter dispersus

Class: Amino-acid degradation. Proteins placed by automatic annotation (unreviewed entries).

Member: 3-hydroxyisobutyrate dehydrogenase (EC 1.1.1.31). Genes: F904_01351 (N9MM39)
  3-hydroxy-2-methylpropanoate + NAD(+) = 2-methyl-3-oxopropanoate + NADH + H(+) [RHEA:17681]
